Organism: Drosophila melanogaster. Proteins placed by automatic annotation (unreviewed entries).

Sub-pathway: (S)-3-hydroxy-3-methylglutaryl-CoA from 3-isovaleryl-CoA
Step 1 of 3: isovaleryl-CoA dehydrogenase (EC 1.3.8.4); short-chain acyl-CoA dehydrogenase (EC 1.3.8.1). Genes: Ivd (CG6638, Q9VSL9)
  3-methylbutanoyl-CoA + oxidized [electron-transfer flavoprotein] + H(+) = 3-methylbut-2-enoyl-CoA + reduced [electron-transfer flavoprotein] [RHEA:12276]
  pentanoyl-CoA + oxidized [electron-transfer flavoprotein] + H(+) = (2E)-pentenoyl-CoA + reduced [electron-transfer flavoprotein] [RHEA:43456]
  hexanoyl-CoA + oxidized [electron-transfer flavoprotein] + H(+) = (2E)-hexenoyl-CoA + reduced [electron-transfer flavoprotein] [RHEA:43464]
  butanoyl-CoA + oxidized [electron-transfer flavoprotein] + H(+) = (2E)-butenoyl-CoA + reduced [electron-transfer flavoprotein] [RHEA:24004]
Step 2 of 3: methylcrotonoyl-CoA carboxylase (EC 6.4.1.4). Genes: CG3267-RA (H0RNI1)
  3-methylbut-2-enoyl-CoA + hydrogencarbonate + ATP = 3-methyl-(2E)-glutaconyl-CoA + ADP + phosphate + H(+) [RHEA:13589]

Not placed at a step:
Other members. Genes: CG6638 (Q7JXW5)

Pathway: L-leucine degradation (amino-acid degradation) in Drosophila melanogaster.
